Flavonoid, isoflavonoid, and polyphenol metabolism in Stenotrophomonas maltophilia Ab55555
Subsystem of AGORA2 Stenotrophomonas maltophilia Ab55555, a genome-scale metabolic model of Stenotrophomonas maltophilia Ab55555, version 2.01. It holds 25 reactions and 32 genes.

reaction | equation | compartment | EC | gene rule | PMID
S-Adenosyl-L-methionine:zymosterol C-methyltransferase | S-Adenosyl-L-methionine + zymosterol <-> S-Adenosyl-L-homocysteine + Fecosterol + proton | cytosol | - | WP_005408133.1 or K7574_RS08490 [WP_005409249.1] or A1OC_RS18420 | -
S-Adenosyl-L-methionine: Cycloartenol Methyltransferase | S-Adenosyl-L-methionine + Cycloartenol <-> 24-Methylenecycloartanol + S-Adenosyl-L-homocysteine + proton | cytosol | - | A1OC_RS18420 or WP_005408133.1 or K7574_RS08490 [WP_005409249.1] | -
S-Adenosyl-L-methionine:cytochrome-c-L-lysine N6-methyltransferase | Protein N6,N6-dimethyl-L-lysine + S-Adenosyl-L-methionine <-> Protein N6,N6,N6-trimethyl-L-lysine + S-Adenosyl-L-homocysteine | cytosol | - | A1OC_RS06905 | -
S-Adenosyl-L-methionine:calmodulin-L-lysine N6-methyltransferase | S-Adenosyl-L-methionine + Calmodulin L-lysine <-> S-Adenosyl-L-homocysteine + Calmodulin N6-methyl-L-lysine + proton | cytosol | - | A1OC_RS06905 | -
S-adenosyl-L-methionine:16-methoxy-2,3-dihydro-3-hydroxytabersonine N-methyltransferase | 16-Methoxy-2,3-dihydro-3-hydroxytabersonine + S-Adenosyl-L-methionine <-> S-Adenosyl-L-homocysteine + Deacetoxyvindoline + proton | cytosol | - | WP_005409058.1 or A1OC_RS13245 | -
S-Adenosyl-L-methionine:5,7,4-trihydroxyflavone 4-O-methyltransferase | S-Adenosyl-L-methionine + Apigenin <-> Acacetin + S-Adenosyl-L-homocysteine + proton | cytosol | - | WP_005410303.1 or WP_005409621.1 or WP_005409624.1 or A1OC_RS07295 | -
Deoxylimonate A-ring-lactonohydrolase | Deoxylimonate + Water <-> Deoxylimononic acid D-ring-lactone + proton | cytosol | - | WP_005410988.1 | -
hydroxycinnamoyl-CoA:anthocyanidin 3,5-diglucoside 5-O-glucoside-6-O-hydroxycinnamoyltransferase | Caffeoyl-CoA + Pelargonidin 3,5-di-beta-D-glucoside <-> Coenzyme A + proton + Pelargonidin 3-glucoside 5-caffeoylglucoside | cytosol | - | A1OC_RS03200 | -
hydroxycinnamoyl-CoA:anthocyanidin 3,5-diglucoside 5-O-glucoside-6-O-hydroxycinnamoyltransferase | Caffeoyl-CoA + Delphinidin 3,5-diglucoside <-> Coenzyme A + Delphinidin 3-glucoside 5-caffoyl-glucoside + proton | cytosol | - | A1OC_RS03200 | -
hydroxycinnamoyl-CoA:anthocyanidin 3,5-diglucoside 5-O-glucoside-6-O-hydroxycinnamoyltransferase | 4-coumaroyl-CoA(4-) + Pelargonidin 3,5-di-beta-D-glucoside <-> Pelargonidin 3-O-beta-D-glucoside 5-O-(6-coumaroyl-beta-D-glucoside) + Coenzyme A | cytosol | - | A1OC_RS03200 | -
hydroxycinnamoyl-CoA:anthocyanidin 3,5-diglucoside 5-O-glucoside-6-O-hydroxycinnamoyltransferase | 4-coumaroyl-CoA(4-) + Delphinidin 3,5-diglucoside <-> Delphinidin 3-O-beta-D-glucoside 5-O-(6-coumaroyl-beta-D-glucoside) + Coenzyme A | cytosol | - | A1OC_RS03200 | -
hydroxycinnamoyl-CoA:anthocyanidin 3,5-diglucoside 5-O-glucoside-6-O-hydroxycinnamoyltransferase | Caffeoyl-CoA + Cyanin <-> Cyanidin 3-glucoside 5-caffeoylglucoside + Coenzyme A + proton | cytosol | - | A1OC_RS03200 | -
hydroxycinnamoyl-CoA:anthocyanidin 3,5-diglucoside 5-O-glucoside-6-O-hydroxycinnamoyltransferase | 4-coumaroyl-CoA(4-) + Cyanin <-> Cyanidin 3-O-beta-D-glucoside 5-O-(6-coumaroyl-beta-D-glucoside) + Coenzyme A | cytosol | - | A1OC_RS03200 | -
Kievitone-hydrate hydro-lyase | Kievitone hydrate <-> Water + Kievitone | cytosol | - | A1OC_RS11175 | -
liquiritigenin,NADPH:oxygen oxidoreductase (licodione-forming) | 7,4-Dihydroxyflavanone + proton + Nicotinamide adenine dinucleotide phosphate - reduced + O2 -> Water + Licodione + Nicotinamide adenine dinucleotide phosphate | cytosol | - | A1OC_RS07620 or WP_005410238.1 | -
Malonyl-CoA:anthranilate N-malonyltransferase | anthranilate + Malonyl-CoA <-> Coenzyme A + N-Malonylanthranilate | cytosol | - | A1OC_RS15200 or WP_005408756.1 | -
(R)-mandelate:NAD+ 2-oxidoreductase | Nicotinamide adenine dinucleotide + (R)-Mandelate <-> Benzoylformate + proton + Nicotinamide adenine dinucleotide - reduced | cytosol | - | K7574_RS14520 [WP_005410484.1] or A1OC_RS06370 | -
Feruloyl-CoA:quinate O-(hydroxycinnamoyl)transferase | Feruloyl-CoA + Quinate <-> Coenzyme A + proton + O-Feruloylquinate | cytosol | - | A1OC_RS06000 | -
quercetin:oxygen 2,3-oxidoreductase (decyclizing) | O2 + Quercetin <-> 2-Protocatechoylphloroglucinolcarboxylate + carbon monoxide | cytosol | - | WP_005409043.1 or K7574_RS11370 [WP_005409867.1] | -
(R)-(+)-Citronellal:NAD+ Oxidoreductase | Water + Nicotinamide adenine dinucleotide + (R)-(+)-Citronellal <-> Citronellate + 2 proton + Nicotinamide adenine dinucleotide - reduced | cytosol | - | K7574_RS14520 [WP_005410484.1] or A1OC_RS06370 | -
(S)-(-)-Citronellal:NAD+ Oxidoreductase | Water + Nicotinamide adenine dinucleotide + (S)-3,7-Dimethyloct-6-enal <-> Citronellate + 2 proton + Nicotinamide adenine dinucleotide - reduced | cytosol | - | A1OC_RS06370 or K7574_RS14520 [WP_005410484.1] | -
thiomorpholine-3-carboxylate:NADP+ 5,6-oxidoreductase | Nicotinamide adenine dinucleotide phosphate + Thiomorpholine 3-carboxylate <-> 3,4-Dehydrothiomorpholine-3-carboxylate + proton + Nicotinamide adenine dinucleotide phosphate - reduced | cytosol | - | A1OC_RS11930 or WP_005410279.1 or WP_005409340.1 or A1OC_RS10070 or WP_005409738.1 | -
thiomorpholine-3-carboxylate:NAD+ 5,6-oxidoreductase | Nicotinamide adenine dinucleotide + Thiomorpholine 3-carboxylate <-> 3,4-Dehydrothiomorpholine-3-carboxylate + proton + Nicotinamide adenine dinucleotide - reduced | cytosol | - | WP_005409738.1 or A1OC_RS10070 or A1OC_RS11930 or WP_005410279.1 or WP_005409340.1 | -
violaxanthin-neoxanthin isomerase (epoxide-opening) | Violaxanthin <-> Neoxanthin | cytosol | - | A1OC_RS15590 or A1OC_RS17710 or K7574_RS04310 [WP_005408242.1] or K7574_RS02640 [WP_005407938.1] or K7574_RS00695 [WP_005407539.1] | -
violaxanthin-neoxanthin isomerase (epoxide-opening) | 9-cis-Neoxanthin <-> 9-cis-Violaxanthin | cytosol | - | K7574_RS02640 [WP_005407938.1] or K7574_RS00695 [WP_005407539.1] or K7574_RS04310 [WP_005408242.1] or A1OC_RS15590 or A1OC_RS17710 | -

Genes: WP_005408133.1, K7574_RS08490, A1OC_RS18420, A1OC_RS06905, WP_005410988.1, A1OC_RS03200, A1OC_RS11175, A1OC_RS07620, WP_005410238.1, A1OC_RS15200, WP_005408756.1, WP_005409058.1, A1OC_RS13245, K7574_RS14520, A1OC_RS06370, A1OC_RS06000, WP_005409043.1, K7574_RS11370, WP_005410303.1, WP_005409621.1, WP_005409624.1, A1OC_RS07295, A1OC_RS11930, WP_005410279.1, WP_005409340.1, A1OC_RS10070, WP_005409738.1, A1OC_RS15590, A1OC_RS17710, K7574_RS04310, K7574_RS02640, K7574_RS00695